# Carbohydrate metabolism > nucleotide sugar biosynthesis > UDP-N-acetylglucosamine biosynthesis > de novo biosynthesis > glucosamine 6-phosphate N-acetyltransferase

Organism: Beta vulgaris subsp. vulgaris
Source: MapMan bin assignment (MapMan store resource 534)

Genes assigned to this bin (1):
- bv7_159480_mizc

Identifier: 3.13.9.1.2
Parent bin: Carbohydrate metabolism > nucleotide sugar biosynthesis > UDP-N-acetylglucosamine biosynthesis > de novo biosynthesis
